7,8-dihydroneopterin triphosphate biosynthesis in Christiangramia flava JLT2011

Class: Cofactor biosynthesis. Proteins placed by automatic annotation (unreviewed entries).

Sub-pathway: 7,8-dihydroneopterin triphosphate from GTP
Step 1 of 1: GTP cyclohydrolase I (EC 3.5.4.16). Genes: folE (GRFL_0708, A0A1L7I2X3), folE (GRFL_3147, A0A1L7I8D6)
  GTP + H2O = 7,8-dihydroneopterin 3'-triphosphate + formate + H(+) [RHEA:17473]
